# Redox homeostasis > thiol-based redox regulation > thioredoxin activities > plastidial thioredoxin (CDSP32)

Organism: Solanum lycopersicum
Source: MapMan bin assignment (MapMan store resource 539)

Genes assigned to this bin (1):
- LOC101248098 (thioredoxin-like protein CDSP32, chloroplastic)

Identifier: 10.4.3.10
Parent bin: Redox homeostasis > thiol-based redox regulation > thioredoxin activities
